# miR-200bc/429 (seed AAUACUG)

Organism: Bos taurus
Source: TargetScanHuman 8.0
Method: default predictions from seed matches in 3' UTRs; a lower score predicts stronger repression; sites lie in this species' sequence aligned to the human 3' UTR, and genes are matched by the human symbol

Members: bta-miR-200b UAAUACUGCCUGGUAAUGAUG; bta-miR-200c UAAUACUGCCGGGUAAUGAUGGA; bta-miR-429 UAAUACUGUCUGGUAAUGCCGU

Cumulative weighted context++ score -0.4 or lower (78):
- JKAMP (JNK1/MAPK8 associated membrane protein)
- CNEP1R1 (CTD nuclear envelope phosphatase 1 regulatory subunit 1)
- KLF10 (KLF transcription factor 10)
- ERRFI1 (ERBB receptor feedback inhibitor 1)
- GNAQ (G protein subunit alpha q)
- PPP4R2 (protein phosphatase 4 regulatory subunit 2)
- RAB21 (RAB21, member RAS oncogene family)
- SCAMP1 (secretory carrier membrane protein 1)
- BAG6 (BAG cochaperone 6)
- RECK (reversion inducing cysteine rich protein with kazal motifs)
- TMEM17 (transmembrane protein 17)
- CFL2 (cofilin 2)
- CCNJ (cyclin J)
- INTS8 (integrator complex subunit 8)
- LIN7B (lin-7 homolog B, crumbs cell polarity complex component)
- CLIC4 (chloride intracellular channel 4)
- GTF2E1 (general transcription factor IIE subunit 1)
- LHFPL6 (LHFPL tetraspan subfamily member 6)
- SEC23A (SEC23 homolog A, COPII coat complex component)
- ST3GAL6 (ST3 beta-galactoside alpha-2,3-sialyltransferase 6)
- GDI2 (GDP dissociation inhibitor 2)
- ZEB1 (zinc finger E-box binding homeobox 1)
- ZBTB8A (zinc finger and BTB domain containing 8A)
- IMMP2L (inner mitochondrial membrane peptidase subunit 2)
- FLII (FLII actin remodeling protein)
- RANBP10 (RAN binding protein 10)
- ZEB2 (zinc finger E-box binding homeobox 2)
- NOG (noggin)
- CRTAP (cartilage associated protein)
- SGCE (sarcoglycan epsilon)
- ELOC (elongin C)
- FEZ2 (fasciculation and elongation protein zeta 2)
- PTPN13 (protein tyrosine phosphatase non-receptor type 13)
- POLR1F (RNA polymerase I subunit F)
- ETS1 (ETS proto-oncogene 1, transcription factor)
- GPM6A (glycoprotein M6A)
- CRKL (CRK like proto-oncogene, adaptor protein)
- QKI (QKI, KH domain containing RNA binding)
- BNC2 (basonuclin zinc finger protein 2)
- ZFPM2 (zinc finger protein, FOG family member 2)
- MARCKS (myristoylated alanine rich protein kinase C substrate)
- LARP1B (La ribonucleoprotein 1B)
- TENT4B (terminal nucleotidyltransferase 4B)
- PAIP2 (poly(A) binding protein interacting protein 2)
- ZNF532 (zinc finger protein 532)
- IL7 (interleukin 7)
- PLPPR1 (phospholipid phosphatase related 1)
- GMFB (glia maturation factor beta)
- ZFAND6 (zinc finger AN1-type containing 6)
- CACUL1 (CDK2 associated cullin domain 1)
- SNAP25 (synaptosome associated protein 25)
- NR5A2 (nuclear receptor subfamily 5 group A member 2)
- SMIM15 (small integral membrane protein 15)
- CNN3 (calponin 3)
- PRKACB (protein kinase cAMP-activated catalytic subunit beta)
- GIT2 (GIT ArfGAP 2)
- B4GAT1 (beta-1,4-glucuronyltransferase 1)
- PMAIP1 (phorbol-12-myristate-13-acetate-induced protein 1)
- CCT6A (chaperonin containing TCP1 subunit 6A)
- HIPK3 (homeodomain interacting protein kinase 3)
- KANK2 (KN motif and ankyrin repeat domains 2)
- GAS2L3 (growth arrest specific 2 like 3)
- PTHLH (parathyroid hormone like hormone)
- PUM2 (pumilio RNA binding family member 2)
- VTI1B (vesicle transport through interaction with t-SNAREs 1B)
- SESN1 (sestrin 1)
- USP27X (ubiquitin specific peptidase 27 X-linked)
- KDM7A (lysine demethylase 7A)
- MMD (monocyte to macrophage differentiation associated)
- C16orf52
- RNFT1 (ring finger protein, transmembrane 1)
- GPR27 (G protein-coupled receptor 27)
- RAP1B (RAP1B, member of RAS oncogene family)
- USP25 (ubiquitin specific peptidase 25)
- RAP2C (RAP2C, member of RAS oncogene family)
- YWHAG (tyrosine 3-monooxygenase/tryptophan 5-monooxygenase activation protein gamma)
- TRERF1 (transcriptional regulating factor 1)
- TMEFF2 (transmembrane protein with EGF like and two follistatin like domains 2)

Score from -0.4 to -0.2 (298):
AC068987.1, ACSL3, ACTR3, ADD3, AEBP2, AGFG1, AHR, AMFR, AMOTL2, ANLN, ANP32B, AP1S2, AP3S1, APOO, ARGLU1, ARID4B, ARIH1, ARPC3, ASF1A, ATL2, ATMIN, ATP11C, BAG5, BAP1, BASP1,
BDP1, BHLHE41, BNIP3L, C16orf72, C2orf49, CBL, CBX4, CCNYL1, CDH11, CDH20, CDK17, CDK2, CDKN1B, CDR2L, CDX4, CEBPD, CEP41, CHST9, CITED2, CKLF, CLASP1, CNKSR3, CNST, CNTFR, CNTN4,
CORO1C, CSRNP3, CTD-2510F5.6, CTDSPL2, CXorf23, CYRIB, CYTH1, DDIT4L, DDX46, DEK, DEPDC1B, DESI2, DFFA, DGKA, DGKH, DIXDC1, DNAJC1, DNMT3B, DPY19L1, DUSP1, DUSP7, E2F3, EFNB2, EGLN1, EIF2S1,
ELF2, ELL2, EPS8, ERI1, ETS2, EVI5, FAM114A1, FAM217B, FAM8A1, FBXL17, FBXO28, FBXO33, FBXW7, FEM1C, FHOD1, FMNL2, FN1, FNBP4, FOXF1, FOXG1, FRMD6, FSCN1, FUBP1, FUBP3, FXR1,
FXR2, GAL3ST1, GATA4, GLI3, GLS, GNPDA1, GOLGA7, GOLM2, GPR146, GRAP2, GSKIP, GUCY1A1, HDHD2, HLF, HMBOX1, HNRNPD, HNRNPH1, HNRNPU, HS2ST1, HS3ST1, HS3ST3A1, HSPA9, HSPH1, IFIT5, ING2,
INTS6L, ITGA1, JUN, KANK1, KCNA2, KCTD6, KHDRBS1, KIAA0040, KIAA0087, KIAA1432, KLF12, KLF4, KLHL14, LCA5, LHX5, LOC100300059, LOC101901895, LPAR1, LRP4, LRRC58, MAP3K5, MAPRE1, MATR3, MCFD2, MEX3B,
MGAT2, MIEF1, MINDY2, MKNK1, MMGT1, MSL2, MSN, MTSS2, MXD4, NAA50, NCS1, NDN, NEDD1, NEDD4, NEGR1, NFIA, NFIB, NFYA, NGEF, NPTX1, NRBP1, NRG1, NRG3, NTF3, NUDT4,
NXPH1, OSBPL11, P3H1, PAG1, PAN3, PARD6B, PBX3, PCDH8, PCMTD1, PCSK2, PDE8A, PEDS1, PEX5L, PFDN4, PHF6, PIGH, PIK3CA, PIN1, PLCL1, PLS3, PPFIA1, PPFIBP1, PPM1F, PPP2CA, PRDM16,
PREX1, PRKAR2B, PROSER2, PRR11, PSIP1, PSPH, PTBP1, PTPN11, PTPN14, PTPN21, R3HDM2, RAB37, RANBP9, RASA2, RBM12B, RBM7, RCHY1, RDH10, RELN, REV1, RHOA, RIMKLB, RND3, RP6-24A23.6, RPS6KA6,
RPS6KB1, RSPRY1, RUSC2, S100PBP, SCD, SCOC, SCRT2, SEMA3F, SGIP1, SIRAL1, SIX1, SLC10A7, SLC14A1, SLC2A3, SLC30A4, SLC35E2, SLC35F4, SLC39A14, SLC6A1, SLC6A11, SLIT2, SLITRK1, SLK, SMARCAD1, SMG8,
SOCS5, SOX1, SOX2, SPATS2L, SPTSSA, STRN, STX12, SULF1, SYDE1, TAOK3, TBC1D12, TBP, TCAIM, TCF4, TFAP2A, TMCC1, TMEM170B, TMEM189-UBE2V1, TMEM33, TMEM41B, TOB1, TRAPPC8, TRMT9B, TSC22D1, TSC22D2,
TTC33, TUBB3, UBE2D1, UBE2I, UBE2V1, UBE2W, UBXN4, USP6NL, VASH2, WAPL, WASF3, WWC3, XKR6, YOD1, YPEL2, ZBTB12, ZBTB35, ZBTB7C, ZC3HAV1L, ZCCHC24, ZNF217, ZNF423, ZNF711

Score weaker than -0.2, or not scored (775):
A1CF, AAK1, ABAT, ABCA1, ABCC9, ABHD4, ABI2, ACAP2, ACP1, ACTR1A, ACVR1C, ACVR2A, ACVR2B, ADAMTS3, ADCY2, ADCY9, ADGRF2, ADIPOR2, ADRA2A, AFF1, AFF3, AFF4, AGAP1, AGGF1, AGO2,
AGO3, AHNAK, AKT2, ANGEL2, ANK1, ANK3, ANKH, ANKRD28, ANKRD40, ANKRD52, ANO6, AP5M1, APLP2, ARCN1, ARHGAP19, ARHGAP20, ARHGAP26, ARHGAP6, ARHGDIA, ARHGEF1, ARHGEF17, ARHGEF3, ARID4A, ARID5B, ARIH2,
ARL14EPL, ARL2BP, ARL3, ARL5A, ARL5B, ARRDC3, ARRDC4, ASAP1, ASH1L, ASTN1, ASXL3, ATAD2B, ATF7IP, ATP11A, ATP2A2, ATP6V0A2, ATXN1, ATXN1L, AUTS2, AVL9, B3GNT2, BACH2, BAZ2B, BBX, BCL11B,
BCL2, BCL9, BDKRB2, BICD2, BLOC1S4, BLTP3A, BMI1, BPNT2, BPTF, BRAP, BRCC3, BRMS1L, BRSK2, BRWD1, BTLA, C11orf87, C2orf68, C5orf51, C6orf62, C7orf43, C9H6orf120, CAB39, CACHD1, CACNA1C, CACNA2D1,
CADM1, CALHM1, CALU, CAMK2D, CAMSAP2, CAND1, CASK, CASKIN1, CASR, CASTOR2, CASZ1, CBX5, CBX8, CCDC117, CCDC50, CCDC68, CCNA2, CCNG2, CCNT2, CCSER1, CDC27, CDC42EP3, CDH6, CDK12, CDK13,
CDK16, CDK19, CDYL, CDYL2, CEBPA, CECR2, CELF2, CEP350, CEP97, CERT1, CGGBP1, CHD1, CHD2, CHD9, CHMP5, CHN2, CHRDL1, CHST2, CHSY1, CHSY3, CILK1, CKAP4, CLASP2, CLIP1, CLIP2,
CNNM2, CNNM3, CNOT4, CNOT6, COL4A3, COL9A3, COMMD3-BMI1, COPS2, COPS8, CPD, CPT1A, CREB1, CREBBP, CRK, CRYBG3, CSMD3, CSNK1G3, CTBP2, CTNND2, CUL5, CYP1B1, CYTH3, DACH1, DACT1, DAG1,
DCAF5, DCAF7, DCDC2, DCUN1D1, DDHD1, DDIT4, DDX3X, DDX3Y, DENND2C, DENND5A, DENND5B, DESI1, DHX9, DLC1, DMRT2, DNAJB14, DNAJB5, DNAJC10, DNAJC3, DNAJC5, DNMT3A, DOCK4, DOT1L, DR1, DTNA,
DYNC1LI2, DYRK2, EFNA5, EGFLAM, EGR3, EIF2A, EIF2B5, EIF3J, EIF4E, EIF4E3, EIF5B, ELAVL4, ELK4, ELL, ENDOD1, ENSA, EP300, ERBB4, ERC1, ERGIC2, ERLIN1, ERN1, ESRP1, ESRRG, ETF1,
ETV5, EXOC6B, FAM107B, FAM149A, FAM168B, FAM219A, FAM241A, FAM3C, FARP1, FAT3, FBXL16, FBXO42, FBXW11, FBXW2, FERMT2, FGD1, FGD6, FGF10, FGF12, FGF18, FGF7, FIGN, FLT1, FMR1, FNDC3B,
FOSB, FOSL2, FOXF2, FOXK1, FOXK2, FOXN2, FOXP1, FREM2, FRMD4B, FRMD5, FRS2, FYN, G6PC1, GAB1, GABBR2, GABPA, GABRB3, GAD2, GALNT2, GAN, GARRE1, GATA2, GATAD2B, GDNF, GDPD1,
GFI1, GIGYF1, GJC1, GLCCI1, GLG1, GLI2, GLIPR2, GLIS2, GNAI3, GNPTAB, GOLGA1, GOLIM4, GPATCH8, GPC6, GPR158, GPR173, GPR63, GPRIN3, GPSM2, GREB1L, GRID2, GRIP1, GRK5, GSE1, GXYLT1,
HCCS, HCFC2, HCN1, HDAC4, HECW2, HIC2, HIPK1, HIPK2, HIVEP3, HNF1B, HNRNPK, HOXA5, HSDL1, HSPE1-MOB4, HYCC1, IAH1, IDS, IER5, IGF2R, IGSF3, INHBA, INPP4A, IPO8, IQCJ-SCHIP1, IQSEC2,
IRS1, ITPR1, ITSN1, JADE3, JAKMIP2, JAKMIP3, JAZF1, JCAD, JMY, KATNAL1, KBTBD6, KBTBD8, KCNB1, KCND3, KCNK12, KCNK5, KCNQ4, KCTD10, KCTD15, KCTD16, KDM1B, KDM3B, KDM4A, KDR, KIAA0430,
KIAA1430, KIF13A, KIF26B, KLF13, KLF6, KLF9, KLHL3, KMO, KMT2C, KMT5B, KPNA6, KRAS, KRR1, KRT80, KSR1, LAMC1, LBR, LCOR, LEMD3, LEPROTL1, LHX9, LIMK1, LMAN1, LMO4, LMO7,
LMTK2, LPPR4, LRCH1, LRIG1, LRP1, LRP1B, LRRC8A, LRRTM3, LYPLA2, LYSMD3, MAF, MAFG, MAML2, MAP1B, MAP2, MAP2K7, MAP3K1, MAP4K3, MAP4K4, MARCHF6, MARCHF8, MATCAP2, MBLAC2, MBNL1, MBNL3,
MBOAT2, MCC, MECP2, MED1, MED13, MED6, MEF2D, MEX3A, MEX3D, MFHAS1, MGA, MIB1, MLEC, MOB4, MOCS1, MOSPD2, MPRIP, MR1, MRPS25, MTF2, MXI1, MYB, MYBL1, MYCN, MYLK,
MYO9A, MYT1, MYZAP, NAB1, NACC2, NBR1, NCAM1, NCOA2, NCOA3, NCOA7, NCOR2, NDST1, NECTIN1, NECTIN4, NEDD4L, NEK10, NEK9, NEO1, NFASC, NFE2L1, NFIC, NIP7, NIPBL, NOTCH1, NOVA1,
NOVA2, NR2C2, NR3C1, NRBF2, NREP, NRIP1, NRP2, NRXN1, NUDT3, NUFIP2, NUMB, NUP153, ONECUT2, ORMDL3, OSMR, OSR1, OTUD4, OXR1, PAK3, PAK6, PAK7, PALM2AKAP2, PAM, PAPOLG, PAQR5,
PARD3B, PARM1, PCDH19, PCNX1, PCSK5, PDE7B, PDIK1L, PDS5B, PEAK1, PFN2, PHB2, PHF12, PHF21A, PHLDB1, PHTF2, PI4K2B, PI4KB, PIGA, PIGM, PIKFYVE, PIP4K2A, PIP4K2B, PISD, PITPNM3, PKD1,
PKIA, PLCG1, PLCXD3, PLEKHA6, PLEKHM3, PLK2, PLPP3, PLXNA2, PLXNC1, POGLUT2, POGLUT3, POU6F1, PPM1A, PPM1L, PPP1R18, PPP1R9A, PPP1R9B, PPP2R2C, PPP2R5C, PPP2R5E, PPP6C, PPP6R3, PRDM1, PRDM13, PRKCA,
PRKG1, PRMT7, PROX1, PRPF38B, PSME4, PTCH1, PTEN, PTP4A1, PTPN12, RAB11FIP2, RAB13, RAB18, RAB3D, RAB7A, RABEP1, RAC1, RALGPS1, RALGPS2, RAPGEF2, RASEF, RASSF8, RBFOX1, RBFOX2, RBM20, RBM26,
REEP1, REL, RELCH, RGL1, RHOQ, RHOT1, RIMS2, RIMS3, RLF, RLIM, RNF169, RNF2, RNF24, RNF38, ROBO2, ROCK2, RP11-1055B8.7, RPAP3, RPE, RPRD1A, RPS6KA3, RSRC2, RTF1, RUNX1T1, SAMD8,
SBF1, SBSPON, SCAMP5, SCHIP1, SCN1A, SCN2A, SCN3B, SCN5A, SCN8A, SDC2, SDK2, SEC24A, SEC31B, SEC61A2, SEMA6D, SENP5, SEPHS1, SERTAD4, SESN3, SETD7, SETD9, SFXN1, SH3GL1, SH3GLB2, SH3PXD2A,
SHC1, SIAH1, SIK2, SIKE1, SIN3A, SINHCAF, SIX3, SLC16A10, SLC16A2, SLC1A2, SLC20A2, SLC23A2, SLC24A4, SLC2A14, SLC30A10, SLC31A1, SLC38A1, SLC38A2, SLC38A4, SLC40A1, SLC4A4, SLC4A7, SLC5A3, SLCO4C1, SLF2,
SMAD2, SMAD7, SMIM13, SMURF2, SNPH, SNTB2, SNX30, SOAT1, SOCS6, SORT1, SOX12, SOX5, SOX6, SPAG9, SPART, SPRED1, SPRYD4, SRF, SRGAP1, SRP72, SRRM4, SRSF1, SRSF10, SRSF2, ST13,
ST6GALNAC5, ST8SIA3, STARD13, STK10, STK17B, STX1A, STXBP5, STYX, SUGT1, SURF4, SUZ12, SYNJ1, SYNJ2BP, SYS1, SYT1, SYT7, SYVN1, TAF4, TAFA5, TAOK1, TARDBP, TBC1D22B, TBC1D2B, TBCEL, TBL1XR1,
TEAD1, TENM1, TENT5C, THRA, THSD7A, TIAL1, TIGD2, TIMP2, TLCD5, TLN1, TLN2, TMEM120B, TMEM135, TMEM14A, TMEM164, TMEM178A, TMEM200C, TMTC3, TOGARAM1, TPCN1, TRAK2, TRHDE, TRIM2, TRIM33, TRIM44,
TRIM62, TRIM66, TRIM71, TRMT10B, TRPM3, TRPV3, TTC13, TUBB, TXLNG, UBA6, UBASH3B, UBE2B, UBE2J1, UBE2R2, UBN2, UBQLN1, UBXN7, UGCG, USF3, USH1G, USP31, USP46, USP47, VASH1, VCAN,
VCPIP1, VEGFA, VKORC1L1, VLDLR, VTI1A, WASF1, WBP1L, WDFY3, WDR33, WDR82, WHAMM, WIPF1, WNK1, WNK3, WNT16, XIAP, XKR4, XPR1, XRN1, YIPF5, YME1L1, YWHAB, YWHAQ, ZBTB16, ZBTB20,
ZBTB38, ZBTB8B, ZC3H4, ZC3H6, ZDHHC17, ZDHHC20, ZFHX4, ZFX, ZIC3, ZMAT3, ZNF148, ZNF236, ZNF280C, ZNF281, ZNF292, ZNF362, ZNF395, ZNF516, ZNF518B, ZNF652, ZNF662, ZNF697, ZNF771, ZSWIM4, ZYG11B
